Pathway: Metabolism of xenobiotics by cytochrome P450 - Cyprinodon variegatus (sheepshead minnow)
KEGG pathway cvg00980
Organism: Cyprinodon variegatus (sheepshead minnow) (Eukaryotes > Animals > Fishes > other Teleostei)
Derived from the reference map by orthology, which does not show that the pathway is active here.
Class: Metabolism > Xenobiotics biodegradation and metabolism

## Reactions
* (1R,2S)-Naphthalene 1,2-oxide => (1R)-Hydroxy-(2R)-glutathionyl-1,2-dihydronaphthalene. (1R,2S)-Naphthalene 1,2-oxide + Glutathione <=> (1R)-Hydroxy-(2R)-glutathionyl-1,2-dihydronaphthalene (R07002, EC 2.5.1.18). Catalysed by glutathione S-transferase: mgst3a (107082612), gsta.1 (107084567), 107087486, 107088858, 107090275, 107092605, 107092608, 107092614, 107092615, mgst1 (107095232), mgst3b (107096417), mgst2 (107098614), 107098927, 107100815, 107102839, 107103957, 107104401, 107104992, 107105099; glutathione S-transferase kappa 1: gstk1 (107082175).
* (1R,2S)-Naphthalene 1,2-oxide => 1,2-Dihydronaphthalene-1,2-diol. (1R,2S)-Naphthalene 1,2-oxide + H2O <=> 1,2-Dihydronaphthalene-1,2-diol (R07013, EC 3.3.2.9). Catalysed by microsomal epoxide hydrolase: ephx1 (107093270).
* 1,2-Dihydronaphthalene-1,2-diol => Naphthalene-1,2-diol. 1,2-Dihydronaphthalene-1,2-diol + NADP+ <=> Naphthalene-1,2-diol + NADPH + H+ (R07015, EC 1.3.1.20). Catalysed by dihydrodiol dehydrogenase / D-xylose 1-dehydrogenase (NADP): dhdh.1 (107095320), dhdh.2 (107095329).
* (1S,2R)-Naphthalene 1,2-oxide => (1R)-Glutathionyl-(2R)-hydroxy-1,2-dihydronaphthalene. (1S,2R)-Naphthalene 1,2-oxide + Glutathione <=> (1R)-Glutathionyl-(2R)-hydroxy-1,2-dihydronaphthalene (R07003, EC 2.5.1.18). Catalysed by glutathione S-transferase: mgst3a, gsta.1, 107087486, 107088858, 107090275, 107092605, 107092608, 107092614, 107092615, mgst1, mgst3b, mgst2, 107098927, 107100815, 107102839, 107103957, 107104401, 107104992, 107105099; glutathione S-transferase kappa 1: gstk1.
* (1S,2R)-Naphthalene 1,2-oxide => (1S)-Hydroxy-(2S)-glutathionyl-1,2-dihydronaphthalene. (1S,2R)-Naphthalene 1,2-oxide + Glutathione <=> (1S)-Hydroxy-(2S)-glutathionyl-1,2-dihydronaphthalene (R07004, EC 2.5.1.18). Catalysed by glutathione S-transferase: mgst3a, gsta.1, 107087486, 107088858, 107090275, 107092605, 107092608, 107092614, 107092615, mgst1, mgst3b, mgst2, 107098927, 107100815, 107102839, 107103957, 107104401, 107104992, 107105099; glutathione S-transferase kappa 1: gstk1.
* (1S,2R)-Naphthalene 1,2-oxide => 1,2-Dihydronaphthalene-1,2-diol. (1S,2R)-Naphthalene 1,2-oxide + H2O <=> 1,2-Dihydronaphthalene-1,2-diol (R07014, EC 3.3.2.9). Catalysed by microsomal epoxide hydrolase: ephx1.
* 1-Nitronaphthalene-7,8-oxide => 1-Nitro-7-hydroxy-8-glutathionyl-7,8-dihydronaphthalene. 1-Nitronaphthalene-7,8-oxide + Glutathione <=> 1-Nitro-7-hydroxy-8-glutathionyl-7,8-dihydronaphthalene (R07023, EC 2.5.1.18). Catalysed by glutathione S-transferase: mgst3a, gsta.1, 107087486, 107088858, 107090275, 107092605, 107092608, 107092614, 107092615, mgst1, mgst3b, mgst2, 107098927, 107100815, 107102839, 107103957, 107104401, 107104992, 107105099; glutathione S-transferase kappa 1: gstk1.
* 1-Nitronaphthalene-7,8-oxide => 1-Nitro-7-glutathionyl-8-hydroxy-7,8-dihydronaphthalene. 1-Nitronaphthalene-7,8-oxide + Glutathione <=> 1-Nitro-7-glutathionyl-8-hydroxy-7,8-dihydronaphthalene (R07024, EC 2.5.1.18). Catalysed by glutathione S-transferase: mgst3a, gsta.1, 107087486, 107088858, 107090275, 107092605, 107092608, 107092614, 107092615, mgst1, mgst3b, mgst2, 107098927, 107100815, 107102839, 107103957, 107104401, 107104992, 107105099; glutathione S-transferase kappa 1: gstk1.
* 1-Nitronaphthalene-5,6-oxide => 1-Nitro-5-hydroxy-6-glutathionyl-5,6-dihydronaphthalene. 1-Nitronaphthalene-5,6-oxide + Glutathione <=> 1-Nitro-5-hydroxy-6-glutathionyl-5,6-dihydronaphthalene (R07025, EC 2.5.1.18). Catalysed by glutathione S-transferase: mgst3a, gsta.1, 107087486, 107088858, 107090275, 107092605, 107092608, 107092614, 107092615, mgst1, mgst3b, mgst2, 107098927, 107100815, 107102839, 107103957, 107104401, 107104992, 107105099; glutathione S-transferase kappa 1: gstk1.
* 1-Nitronaphthalene-5,6-oxide => 1-Nitro-5-glutathionyl-6-hydroxy-5,6-dihydronaphthalene. 1-Nitronaphthalene-5,6-oxide + Glutathione <=> 1-Nitro-5-glutathionyl-6-hydroxy-5,6-dihydronaphthalene (R07026, EC 2.5.1.18). Catalysed by glutathione S-transferase: mgst3a, gsta.1, 107087486, 107088858, 107090275, 107092605, 107092608, 107092614, 107092615, mgst1, mgst3b, mgst2, 107098927, 107100815, 107102839, 107103957, 107104401, 107104992, 107105099; glutathione S-transferase kappa 1: gstk1.
* 1-Nitronaphthalene-5,6-oxide => 1-Nitro-5,6-dihydroxy-dihydronaphthalene. 1-Nitronaphthalene-5,6-oxide + H2O <=> 1-Nitro-5,6-dihydroxy-dihydronaphthalene (R07027, EC 3.3.2.9). Catalysed by microsomal epoxide hydrolase: ephx1.
* Bromobenzene-3,4-oxide => 3,4-Dihydro-3-hydroxy-4-S-glutathionyl bromobenzene. Bromobenzene-3,4-oxide + Glutathione <=> 3,4-Dihydro-3-hydroxy-4-S-glutathionyl bromobenzene (R07069, EC 2.5.1.18). Catalysed by glutathione S-transferase: mgst3a, gsta.1, 107087486, 107088858, 107090275, 107092605, 107092608, 107092614, 107092615, mgst1, mgst3b, mgst2, 107098927, 107100815, 107102839, 107103957, 107104401, 107104992, 107105099; glutathione S-transferase kappa 1: gstk1.
* Bromobenzene-3,4-oxide => Bromobenzene-3,4-dihydrodiol. Bromobenzene-3,4-oxide + H2O <=> Bromobenzene-3,4-dihydrodiol (R07071, EC 3.3.2.9). Catalysed by microsomal epoxide hydrolase: ephx1.
* Bromobenzene-2,3-oxide => 2,3-Dihydro-2-S-glutathionyl-3-hydroxy bromobenzene. Bromobenzene-2,3-oxide + Glutathione <=> 2,3-Dihydro-2-S-glutathionyl-3-hydroxy bromobenzene (R07070, EC 2.5.1.18). Catalysed by glutathione S-transferase: mgst3a, gsta.1, 107087486, 107088858, 107090275, 107092605, 107092608, 107092614, 107092615, mgst1, mgst3b, mgst2, 107098927, 107100815, 107102839, 107103957, 107104401, 107104992, 107105099; glutathione S-transferase kappa 1: gstk1.
* Bromobenzene-2,3-oxide => Bromobenzene-2,3-dihydrodiol. Bromobenzene-2,3-oxide + H2O <=> Bromobenzene-2,3-dihydrodiol (R07072, EC 3.3.2.9). Catalysed by microsomal epoxide hydrolase: ephx1.
* Benzo[a]pyrene => Benzo[a]pyrene-4,5-oxide + Benzo[a]pyrene-9,10-oxide + Benzo[a]pyrene-7,8-oxide. Benzo[a]pyrene + NADPH + Oxygen + H+ <=> Benzo[a]pyrene-9,10-oxide + NADP+ + H2O (R07079, EC 1.14.14.1). Catalysed by cytochrome P450 family 1 subfamily B1: cyp1b1 (107088618).
* Benzo[a]pyrene-7,8-oxide => Benzo[a]pyrene-7,8-dihydrodiol. Benzo[a]pyrene-7,8-oxide + H2O <=> Benzo[a]pyrene-7,8-dihydrodiol (R07082, EC 3.3.2.9). Catalysed by microsomal epoxide hydrolase: ephx1.
* Benzo[a]pyrene-7,8-dihydrodiol => 7,8-Dihydro-7-hydroxy-8-S-glutathionyl-benzo[a]pyrene. Benzo[a]pyrene-7,8-dihydrodiol + Glutathione <=> 7,8-Dihydro-7-hydroxy-8-S-glutathionyl-benzo[a]pyrene + H2O (R07084, EC 2.5.1.18). Catalysed by glutathione S-transferase: mgst3a, gsta.1, 107087486, 107088858, 107090275, 107092605, 107092608, 107092614, 107092615, mgst1, mgst3b, mgst2, 107098927, 107100815, 107102839, 107103957, 107104401, 107104992, 107105099; glutathione S-transferase kappa 1: gstk1.
* Benzo[a]pyrene-7,8-dihydrodiol => Benzo[a]pyrene-7,8-dihydrodiol-9,10-oxide. Benzo[a]pyrene-7,8-dihydrodiol + NADPH + Oxygen + H+ <=> Benzo[a]pyrene-7,8-dihydrodiol-9,10-oxide + NADP+ + H2O (R07085, EC 1.14.14.1). Catalysed by cytochrome P450 family 1 subfamily B1: cyp1b1.
* 9-Hydroxybenzo[a]pyrene => 9-Hydroxybenzo[a]pyrene-4,5-oxide. 9-Hydroxybenzo[a]pyrene + NADPH + Oxygen + H+ <=> 9-Hydroxybenzo[a]pyrene-4,5-oxide + NADP+ + H2O (R07087, EC 1.14.14.1). Catalysed by cytochrome P450 family 1 subfamily B1: cyp1b1.
* Benzo[a]pyrene-4,5-oxide => 4,5-Dihydro-4-hydroxy-5-S-glutathionyl-benzo[a]pyrene. Benzo[a]pyrene-4,5-oxide + Glutathione <=> 4,5-Dihydro-4-hydroxy-5-S-glutathionyl-benzo[a]pyrene (R07083, EC 2.5.1.18). Catalysed by glutathione S-transferase: mgst3a, gsta.1, 107087486, 107088858, 107090275, 107092605, 107092608, 107092614, 107092615, mgst1, mgst3b, mgst2, 107098927, 107100815, 107102839, 107103957, 107104401, 107104992, 107105099; glutathione S-transferase kappa 1: gstk1.
* Benzo[a]pyrene => Benzo[a]pyrene-4,5-oxide + Benzo[a]pyrene-9,10-oxide + Benzo[a]pyrene-7,8-oxide. Benzo[a]pyrene + NADPH + Oxygen + H+ <=> Benzo[a]pyrene-7,8-oxide + NADP+ + H2O (R07080, EC 1.14.14.1). Catalysed by cytochrome P450 family 1 subfamily B1: cyp1b1.
* Benzo[a]pyrene => Benzo[a]pyrene-4,5-oxide + Benzo[a]pyrene-9,10-oxide + Benzo[a]pyrene-7,8-oxide. Benzo[a]pyrene + NADPH + Oxygen + H+ <=> Benzo[a]pyrene-4,5-oxide + NADP+ + H2O (R07081, EC 1.14.14.1). Catalysed by cytochrome P450 family 1 subfamily B1: cyp1b1.
* 2,2-Dichloroacetaldehyde => S-(2,2-Dichloro-1-hydroxy)ethyl glutathione. 2,2-Dichloroacetaldehyde + Glutathione <=> S-(2,2-Dichloro-1-hydroxy)ethyl glutathione (R07091, EC 2.5.1.18). Catalysed by glutathione S-transferase: mgst3a, gsta.1, 107087486, 107088858, 107090275, 107092605, 107092608, 107092614, 107092615, mgst1, mgst3b, mgst2, 107098927, 107100815, 107102839, 107103957, 107104401, 107104992, 107105099; glutathione S-transferase kappa 1: gstk1.
* 1,1-Dichloroethylene epoxide => 2-(S-Glutathionyl)acetyl chloride. 1,1-Dichloroethylene epoxide + Glutathione <=> 2-(S-Glutathionyl)acetyl chloride + Hydrochloric acid (R07092, EC 2.5.1.18). Catalysed by glutathione S-transferase: mgst3a, gsta.1, 107087486, 107088858, 107090275, 107092605, 107092608, 107092614, 107092615, mgst1, mgst3b, mgst2, 107098927, 107100815, 107102839, 107103957, 107104401, 107104992, 107105099; glutathione S-transferase kappa 1: gstk1.
* 2-(S-Glutathionyl)acetyl chloride => 2-(S-Glutathionyl)acetyl glutathione. 2-(S-Glutathionyl)acetyl chloride + Glutathione <=> 2-(S-Glutathionyl)acetyl glutathione + Hydrochloric acid (R07094, EC 2.5.1.18). Catalysed by glutathione S-transferase: mgst3a, gsta.1, 107087486, 107088858, 107090275, 107092605, 107092608, 107092614, 107092615, mgst1, mgst3b, mgst2, 107098927, 107100815, 107102839, 107103957, 107104401, 107104992, 107105099; glutathione S-transferase kappa 1: gstk1.
* Chloroacetyl chloride => S-(2-Chloroacetyl)glutathione. Chloroacetyl chloride + Glutathione <=> S-(2-Chloroacetyl)glutathione + Hydrochloric acid (R07093, EC 2.5.1.18). Catalysed by glutathione S-transferase: mgst3a, gsta.1, 107087486, 107088858, 107090275, 107092605, 107092608, 107092614, 107092615, mgst1, mgst3b, mgst2, 107098927, 107100815, 107102839, 107103957, 107104401, 107104992, 107105099; glutathione S-transferase kappa 1: gstk1.
* Chloral hydrate => Trichloroacetate. Chloral hydrate + NAD+ <=> Trichloroacetate + NADH + H+ (R07104, EC 1.2.1.5). Catalysed by aldehyde dehydrogenase (NAD(P)+): aldh3b4 (107097252), aldh3b1 (107104032).
* Chloral hydrate => Trichloroethanol. Chloral hydrate + NADH + H+ <=> Trichloroethanol + NAD+ + H2O (R07105, EC 1.1.1.1). Catalysed by S-(hydroxymethyl)glutathione dehydrogenase / alcohol dehydrogenase: 107085778, 107085779, 107085782, 107095807, 107095812.
* Trichloroethanol <=> Trichloroethanol glucuronide. Trichloroethanol + UDP-glucuronate <=> Trichloroethanol glucuronide + UDP (R07106, EC 2.4.1.17). Catalysed by glucuronosyltransferase: 107085178, 107085179, 107085180, 107085203, 107085204, 107086828, 107088251, 107088265, ugt5g1 (107095356), 107095599, 107099309, 107101850, 107102568, 107103711.
* Trichloroethene => S-(1,2-Dichlorovinyl)glutathione. Trichloroethene + Glutathione <=> S-(1,2-Dichlorovinyl)glutathione + Hydrochloric acid (R07100, EC 2.5.1.18). Catalysed by glutathione S-transferase: mgst3a, gsta.1, 107087486, 107088858, 107090275, 107092605, 107092608, 107092614, 107092615, mgst1, mgst3b, mgst2, 107098927, 107100815, 107102839, 107103957, 107104401, 107104992, 107105099; glutathione S-transferase kappa 1: gstk1.
* 2-Bromoacetaldehyde => S-(Formylmethyl)glutathione. 2-Bromoacetaldehyde + Glutathione <=> S-(Formylmethyl)glutathione + Hydrobromic acid (R07116, EC 2.5.1.18). Catalysed by glutathione S-transferase: mgst3a, gsta.1, 107087486, 107088858, 107090275, 107092605, 107092608, 107092614, 107092615, mgst1, mgst3b, mgst2, 107098927, 107100815, 107102839, 107103957, 107104401, 107104992, 107105099; glutathione S-transferase kappa 1: gstk1.
* 1,2-Dibromoethane => Glutathione episulfonium ion. 1,2-Dibromoethane + Glutathione + H+ <=> Glutathione episulfonium ion + 2 Hydrobromic acid (R07113, EC 2.5.1.18). Catalysed by glutathione S-transferase: mgst3a, gsta.1, 107087486, 107088858, 107090275, 107092605, 107092608, 107092614, 107092615, mgst1, mgst3b, mgst2, 107098927, 107100815, 107102839, 107103957, 107104401, 107104992, 107105099; glutathione S-transferase kappa 1: gstk1.
* Aflatoxin B1-exo-8,9-epoxide => Aflatoxin B1exo-8,9-epoxide-GSH. Aflatoxin B1-exo-8,9-epoxide + Glutathione <=> Aflatoxin B1exo-8,9-epoxide-GSH (R09409, EC 2.5.1.18). Catalysed by glutathione S-transferase: mgst3a, gsta.1, 107087486, 107088858, 107090275, 107092605, 107092608, 107092614, 107092615, mgst1, mgst3b, mgst2, 107098927, 107100815, 107102839, 107103957, 107104401, 107104992, 107105099; glutathione S-transferase kappa 1: gstk1.
* Aflatoxin B1-exo-8,9-epoxide => Aflatoxin B1 diol. Aflatoxin B1-exo-8,9-epoxide + H2O <=> Aflatoxin B1 diol (R09410, EC 3.3.2.9). Catalysed by microsomal epoxide hydrolase: ephx1.
* Aflatoxin B1 dialdehyde <=> 1,2,3,4-Tetrahydro-alpha,7-dihydroxy-beta-(hydroxymethyl)-9-methoxy-3,4-dioxocyclopenta[c][1]benzopyran-6-propanal (R09412). Catalysed by aflatoxin B1 aldehyde reductase: akr7a3 (107087516).
* 1,2,3,4-Tetrahydro-alpha,7-dihydroxy-beta-(hydroxymethyl)-9-methoxy-3,4-dioxocyclopenta[c][1]benzopyran-6-propanal <=> 6-[2,3-Dihydroxy-1-(hydroxymethyl)propyl]-1,2-dihydro-7-hydroxy-9-methoxy-cyclopenta[c][1]benzopyran-3,4-dione (R09414). Catalysed by aflatoxin B1 aldehyde reductase: akr7a3.
* Aflatoxin B1 dialdehyde <=> alpha-(1,2-Dihydroxyethyl)-1,2,3,4-tetrahydro-7-hydroxy-9-methoxy-3,4-dioxocyclopenta[c][1]benzopyran-6-acetaldehyde (R09413). Catalysed by aflatoxin B1 aldehyde reductase: akr7a3.
* alpha-(1,2-Dihydroxyethyl)-1,2,3,4-tetrahydro-7-hydroxy-9-methoxy-3,4-dioxocyclopenta[c][1]benzopyran-6-acetaldehyde <=> 6-[2,3-Dihydroxy-1-(hydroxymethyl)propyl]-1,2-dihydro-7-hydroxy-9-methoxy-cyclopenta[c][1]benzopyran-3,4-dione (R09415). Catalysed by aflatoxin B1 aldehyde reductase: akr7a3.
* 7,12-Dimethylbenz[a]anthracene => 1a,11b-Dihydro-4,9-dimethylbenz[a]anthra[3,4-b]oxirene. 7,12-Dimethylbenz[a]anthracene + Oxygen + NADPH + H+ <=> 1a,11b-Dihydro-4,9-dimethylbenz[a]anthra[3,4-b]oxirene + H2O + NADP+ (R09416, EC 1.14.14.1). Catalysed by cytochrome P450 family 1 subfamily B1: cyp1b1.
* 1a,11b-Dihydro-4,9-dimethylbenz[a]anthra[3,4-b]oxirene => trans-3,4-Dihydro-3,4-dihydroxy-7,12-dimethylbenz[a]anthracene. 1a,11b-Dihydro-4,9-dimethylbenz[a]anthra[3,4-b]oxirene + H2O <=> trans-3,4-Dihydro-3,4-dihydroxy-7,12-dimethylbenz[a]anthracene (R09417, EC 3.3.2.9). Catalysed by microsomal epoxide hydrolase: ephx1.
* trans-3,4-Dihydro-3,4-dihydroxy-7,12-dimethylbenz[a]anthracene => (1aalpha,2beta,3alpha,11calpha)-1a,2,3,11c-Tetrahydro-6,11-dimethylbenzo[6,7]phenanthro[3,4-b]oxirene-2,3-diol. trans-3,4-Dihydro-3,4-dihydroxy-7,12-dimethylbenz[a]anthracene + Oxygen + NADPH + H+ <=> (1aalpha,2beta,3alpha,11calpha)-1a,2,3,11c-Tetrahydro-6,11-dimethylbenzo[6,7]phenanthro[3,4-b]oxirene-2,3-diol + H2O + NADP+ (R09418, EC 1.14.14.1). Catalysed by cytochrome P450 family 1 subfamily B1: cyp1b1.
* 4-(N-Nitrosomethylamino)-1-(3-pyridyl)-1-butanone => 4-(Methylnitrosamino)-1-(3-pyridyl)-1-butanol. 4-(N-Nitrosomethylamino)-1-(3-pyridyl)-1-butanone + NADPH + H+ <=> 4-(Methylnitrosamino)-1-(3-pyridyl)-1-butanol + NADP+ (R09420, EC 1.1.1.146, 1.1.1.184). Catalysed by carbonyl reductase 1: cbr1 (107105240); corticosteroid 11-beta-dehydrogenase isozyme 1: 107099373, 107099374.
* Links 4-(Methylnitrosamino)-1-(3-pyridyl)-1-butanol and 4-(Methylnitrosamino)-1-(3-pyridyl)-1-butanol glucuronide. 4-(Methylnitrosamino)-1-(3-pyridyl)-1-butanol + UDP-glucuronate <=> 4-(Methylnitrosamino)-1-(3-pyridyl)-1-butanol glucuronide + UDP (R09426, EC 2.4.1.17). Catalysed by glucuronosyltransferase: 107085178, 107085179, 107085180, 107085203, 107085204, 107086828, 107088251, 107088265, ugt5g1, 107095599, 107099309, 107101850, 107102568, 107103711.
* Links 4-(Methylnitrosamino)-1-(3-pyridyl)-1-butanol and NNAL-N-glucuronide. 4-(Methylnitrosamino)-1-(3-pyridyl)-1-butanol + UDP-glucuronate <=> NNAL-N-glucuronide + UDP (R09427, EC 2.4.1.17). Catalysed by glucuronosyltransferase: 107085178, 107085179, 107085180, 107085203, 107085204, 107086828, 107088251, 107088265, ugt5g1, 107095599, 107099309, 107101850, 107102568, 107103711.
* 7,12-Dimethylbenz[a]anthracene => 7,12-Dimethylbenz[a]anthracene 5,6-oxide. 7,12-Dimethylbenz[a]anthracene + Oxygen + NADPH + H+ <=> 7,12-Dimethylbenz[a]anthracene 5,6-oxide + H2O + NADP+ (R09442, EC 1.14.14.1). Catalysed by cytochrome P450 family 1 subfamily B1: cyp1b1.
* 7,12-Dimethylbenz[a]anthracene 5,6-oxide => trans-5,6-Dihydro-5,6-dihydroxy-7,12-dimethylbenz[a]anthracene. 7,12-Dimethylbenz[a]anthracene 5,6-oxide + H2O <=> trans-5,6-Dihydro-5,6-dihydroxy-7,12-dimethylbenz[a]anthracene (R09443, EC 3.3.2.9). Catalysed by microsomal epoxide hydrolase: ephx1.
